# RNA biosynthesis > RNA polymerase II-dependent transcription > transcription initiation > TFIIe basal transcription factor heterodimer

Organism: Brassica rapa
Source: MapMan bin assignment (PLAZA 5.0)

RNA biosynthesis > RNA polymerase II-dependent transcription > transcription initiation > TFIIe basal transcription factor heterodimer > subunit alpha (2):
- BraA01t01064Z
- BraA10t42457Z

RNA biosynthesis > RNA polymerase II-dependent transcription > transcription initiation > TFIIe basal transcription factor heterodimer > subunit beta (2):
- BraA02t07639Z
- BraA01t01065Z

Identifier: 15.3.3.3
Parent bin: RNA biosynthesis > RNA polymerase II-dependent transcription > transcription initiation
Child terms with annotated genes: RNA biosynthesis > RNA polymerase II-dependent transcription > transcription initiation > TFIIe basal transcription factor heterodimer > subunit alpha (2); RNA biosynthesis > RNA polymerase II-dependent transcription > transcription initiation > TFIIe basal transcription factor heterodimer > subunit beta (2)
